A KEGG organism pathway
Organism: Haemaphysalis longicornis (longhorned tick) (Eukaryotes > Animals > other Arthropods > Chelicerates)
Derived from the reference map by orthology, which does not show that the pathway is active here.
Only part of this genome's gene assignments is listed here.

[Genes]
  N (144146250): Notch 1 [K02599]
  Ctbp (144155926): C-terminal binding protein [K04496; EC 1.1.1.428]
  Gcn5 (144169950): histone acetyltransferase [K06062; EC 2.3.1.48]
  Hdac1 (144158792): histone deacetylase 1/2 [K06067; EC 3.5.1.98]
  Spen (144144647): Msx2-interacting protein [K25100]

This pathway is Notch signaling pathway - Haemaphysalis longicornis (longhorned tick).
KEGG pathway hlg04330
Class: Environmental Information Processing > Signal transduction
